A KEGG organism pathway
Organism: Planococcus sp. Y42 (Prokaryotes > Bacteria > Bacilli > Planococcus)
Projected from a reference pathway through KEGG orthologs, so not all of it need apply to this organism.

Reaction sequence 1 (genes listed for only part of it)
1. L-Leucine <=> 4-Methyl-2-oxopentanoate. L-Leucine + 2-Oxoglutarate <=> 4-Methyl-2-oxopentanoate + L-Glutamate (R01090, EC 2.6.1.42). Catalysed by branched-chain amino acid aminotransferase: B0X71_18245, B0X71_00570, B0X71_18420.
2. 4-Methyl-2-oxopentanoate + Enzyme N6-(lipoyl)lysine => [Dihydrolipoyllysine-residue (2-methylpropanoyl)transferase] S-(3-methylbutanoyl)dihydrolipoyllysine. 4-Methyl-2-oxopentanoate + Thiamin diphosphate <=> 3-Methyl-1-hydroxybutyl-ThPP + CO2 (R07601, EC 1.2.4.4). Catalysed by 2-oxoisovalerate dehydrogenase E1 component subunit alpha: B0X71_07990; 2-oxoisovalerate dehydrogenase E1 component subunit beta: B0X71_07995. Then: 3-Methyl-1-hydroxybutyl-ThPP + Enzyme N6-(lipoyl)lysine <=> [Dihydrolipoyllysine-residue (2-methylpropanoyl)transferase] S-(3-methylbutanoyl)dihydrolipoyllysine + Thiamin diphosphate (R07602, EC 1.2.4.4). Catalysed by 2-oxoisovalerate dehydrogenase E1 component subunit alpha: B0X71_07990; 2-oxoisovalerate dehydrogenase E1 component subunit beta: B0X71_07995.
3. [Dihydrolipoyllysine-residue (2-methylpropanoyl)transferase] S-(3-methylbutanoyl)dihydrolipoyllysine => 3-Methylbutanoyl-CoA + Enzyme N6-(dihydrolipoyl)lysine. 3-Methylbutanoyl-CoA + Enzyme N6-(dihydrolipoyl)lysine <=> CoA + [Dihydrolipoyllysine-residue (2-methylpropanoyl)transferase] S-(3-methylbutanoyl)dihydrolipoyllysine (R04097, EC 2.3.1.168). Catalysed by 2-oxoisovalerate dehydrogenase E2 component (dihydrolipoyl transacylase): B0X71_08000.
4. Enzyme N6-(dihydrolipoyl)lysine => Enzyme N6-(lipoyl)lysine. Enzyme N6-(dihydrolipoyl)lysine + NAD+ <=> Enzyme N6-(lipoyl)lysine + NADH + H+ (R07618, EC 1.8.1.4). Catalysed by dihydrolipoyl dehydrogenase: B0X71_07985, B0X71_12610.
5. From the product of step 3: 3-Methylbutanoyl-CoA => 3-Methylcrotonyl-CoA. 3-Methylbutanoyl-CoA + FAD <=> 3-Methylcrotonyl-CoA + FADH2 (R04095, EC 1.3.8.7). Catalysed by acyl-CoA dehydrogenase: B0X71_02390, B0X71_17520, B0X71_01385, B0X71_13850.
6. 3-Methylcrotonyl-CoA => 3-Methylglutaconyl-CoA. Reaction R04138. No gene is listed for this step.
7. 3-Methylglutaconyl-CoA <=> (S)-3-Hydroxy-3-methylglutaryl-CoA. Reaction R02085. No gene is listed for this step.
8. (S)-3-Hydroxy-3-methylglutaryl-CoA => Acetoacetate. (S)-3-Hydroxy-3-methylglutaryl-CoA <=> Acetyl-CoA + Acetoacetate (R01360, EC 4.1.3.4). Catalysed by hydroxymethylglutaryl-CoA lyase: B0X71_11665, B0X71_17615.

Reaction sequence 2
1. Propanoyl-CoA => (S)-Methylmalonyl-CoA. ATP + Propanoyl-CoA + HCO3- <=> ADP + Orthophosphate + (S)-Methylmalonyl-CoA (R01859, EC 6.4.1.3). Catalysed by propionyl-CoA carboxylase beta subunit: B0X71_08040.
2. (S)-Methylmalonyl-CoA <=> (R)-Methylmalonyl-CoA. (R)-Methylmalonyl-CoA <=> (S)-Methylmalonyl-CoA (R02765, EC 5.1.99.1). Catalysed by methylmalonyl-CoA/ethylmalonyl-CoA epimerase: B0X71_08035, B0X71_09820, B0X71_09885.
3. (R)-Methylmalonyl-CoA <=> Succinyl-CoA (R00833, EC 5.4.99.2). Catalysed by methylmalonyl-CoA mutase: B0X71_08005, B0X71_08010.

Further reactions
  L-Leucine <=> 4-Methyl-2-oxopentanoate. L-Leucine + H2O + NAD+ <=> 4-Methyl-2-oxopentanoate + Ammonia + NADH + H+ (R01088, EC 1.4.1.9). Catalysed by leucine dehydrogenase: B0X71_07975.
  3-Methyl-2-oxobutanoic acid + Thiamin diphosphate => 2-Methyl-1-hydroxypropyl-ThPP. 3-Methyl-2-oxobutanoic acid + Thiamin diphosphate <=> 2-Methyl-1-hydroxypropyl-ThPP + CO2 (R07599, EC 1.2.4.4). Catalysed by 2-oxoisovalerate dehydrogenase E1 component subunit alpha: B0X71_07990; 2-oxoisovalerate dehydrogenase E1 component subunit beta: B0X71_07995.
  2-Methyl-1-hydroxypropyl-ThPP + Enzyme N6-(lipoyl)lysine <=> [Dihydrolipoyllysine-residue (2-methylpropanoyl)transferase] S-(2-methylpropanoyl)dihydrolipoyllysine + Thiamin diphosphate (R07600, EC 1.2.4.4). Catalysed by 2-oxoisovalerate dehydrogenase E1 component subunit alpha: B0X71_07990; 2-oxoisovalerate dehydrogenase E1 component subunit beta: B0X71_07995.
  (S)-3-Methyl-2-oxopentanoic acid + Thiamin diphosphate => 2-Methyl-1-hydroxybutyl-ThPP. (S)-3-Methyl-2-oxopentanoic acid + Thiamin diphosphate <=> 2-Methyl-1-hydroxybutyl-ThPP + CO2 (R07603, EC 1.2.4.4). Catalysed by 2-oxoisovalerate dehydrogenase E1 component subunit alpha: B0X71_07990; 2-oxoisovalerate dehydrogenase E1 component subunit beta: B0X71_07995.
  Enzyme N6-(lipoyl)lysine + 2-Methyl-1-hydroxybutyl-ThPP => [Dihydrolipoyllysine-residue (2-methylpropanoyl)transferase] S-(2-methylbutanoyl)dihydrolipoyllysine + Thiamin diphosphate. 2-Methyl-1-hydroxybutyl-ThPP + Enzyme N6-(lipoyl)lysine <=> [Dihydrolipoyllysine-residue (2-methylpropanoyl)transferase] S-(2-methylbutanoyl)dihydrolipoyllysine + Thiamin diphosphate (R07604, EC 1.2.4.4). Catalysed by 2-oxoisovalerate dehydrogenase E1 component subunit alpha: B0X71_07990; 2-oxoisovalerate dehydrogenase E1 component subunit beta: B0X71_07995.
  [Dihydrolipoyllysine-residue (2-methylpropanoyl)transferase] S-(2-methylbutanoyl)dihydrolipoyllysine => (S)-2-Methylbutanoyl-CoA + Enzyme N6-(dihydrolipoyl)lysine. (S)-2-Methylbutanoyl-CoA + Enzyme N6-(dihydrolipoyl)lysine <=> CoA + [Dihydrolipoyllysine-residue (2-methylpropanoyl)transferase] S-(2-methylbutanoyl)dihydrolipoyllysine (R03174, EC 2.3.1.168). Catalysed by 2-oxoisovalerate dehydrogenase E2 component (dihydrolipoyl transacylase): B0X71_08000.
  (S)-2-Methylbutanoyl-CoA => 2-Methylbut-2-enoyl-CoA. (S)-2-Methylbutanoyl-CoA + Acceptor <=> 2-Methylbut-2-enoyl-CoA + Reduced acceptor (R03172, EC 1.3.8.1, 1.3.8.7). Catalysed by butyryl-CoA dehydrogenase: B0X71_15150; acyl-CoA dehydrogenase: B0X71_02390, B0X71_17520, B0X71_01385, B0X71_13850.
  (2S,3S)-3-Hydroxy-2-methylbutanoyl-CoA <=> 2-Methylacetoacetyl-CoA. (2S,3S)-3-Hydroxy-2-methylbutanoyl-CoA + NAD+ <=> 2-Methylacetoacetyl-CoA + NADH + H+ (R04203, EC 1.1.1.35). Catalysed by 3-hydroxyacyl-CoA dehydrogenase: B0X71_03905.
  2-Methylacetoacetyl-CoA => Propanoyl-CoA + Acetyl-CoA. Propanoyl-CoA + Acetyl-CoA <=> CoA + 2-Methylacetoacetyl-CoA (R00927, EC 2.3.1.16). Catalysed by acetyl-CoA acyltransferase: B0X71_02380, B0X71_05915.
  Acetyl-CoA <=> Acetoacetyl-CoA. 2 Acetyl-CoA <=> CoA + Acetoacetyl-CoA (R00238, EC 2.3.1.16, 2.3.1.9). Catalysed by acetyl-CoA C-acetyltransferase: B0X71_15165, B0X71_13830, B0X71_17035, B0X71_17350, B0X71_11660; acetyl-CoA acyltransferase: B0X71_02380, B0X71_05915.
  [Dihydrolipoyllysine-residue (2-methylpropanoyl)transferase] S-(2-methylpropanoyl)dihydrolipoyllysine => 2-Methylpropanoyl-CoA + Enzyme N6-(dihydrolipoyl)lysine. 2-Methylpropanoyl-CoA + Enzyme N6-(dihydrolipoyl)lysine <=> CoA + [Dihydrolipoyllysine-residue (2-methylpropanoyl)transferase] S-(2-methylpropanoyl)dihydrolipoyllysine (R02662, EC 2.3.1.168). Catalysed by 2-oxoisovalerate dehydrogenase E2 component (dihydrolipoyl transacylase): B0X71_08000.
  2-Methylpropanoyl-CoA => 2-Methylprop-2-enoyl-CoA. 2-Methylpropanoyl-CoA + Acceptor <=> 2-Methylprop-2-enoyl-CoA + Reduced acceptor (R02661, EC 1.3.8.1, 1.3.8.7). Catalysed by butyryl-CoA dehydrogenase: B0X71_15150; acyl-CoA dehydrogenase: B0X71_02390, B0X71_17520, B0X71_01385, B0X71_13850.
  (S)-3-Hydroxyisobutyrate <=> (S)-Methylmalonate semialdehyde. (S)-3-Hydroxyisobutyrate + NAD+ <=> (S)-Methylmalonate semialdehyde + NADH + H+ (R05066, EC 1.1.1.31). Catalysed by 3-hydroxyisobutyrate dehydrogenase: B0X71_12715.
  (S)-Methylmalonate semialdehyde => Methylmalonate. (S)-Methylmalonate semialdehyde + NAD+ + H2O <=> Methylmalonate + NADH + H+ (R03869, EC 1.2.1.3). Catalysed by aldehyde dehydrogenase (NAD+): B0X71_06430.
  Acetoacetate <=> Acetoacetyl-CoA. Succinyl-CoA + Acetoacetate <=> Succinate + Acetoacetyl-CoA (R00410, EC 2.8.3.5). Catalysed by 3-oxoacid CoA-transferase subunit A: B0X71_06465, B0X71_17050; 3-oxoacid CoA-transferase subunit B: B0X71_06470.
  L-Valine <=> 3-Methyl-2-oxobutanoic acid. L-Valine + 2-Oxoglutarate <=> 3-Methyl-2-oxobutanoic acid + L-Glutamate (R01214, EC 2.6.1.42). Catalysed by branched-chain amino acid aminotransferase: B0X71_18245, B0X71_00570, B0X71_18420.
  L-Valine <=> 3-Methyl-2-oxobutanoic acid. L-Valine + H2O + NAD+ <=> 3-Methyl-2-oxobutanoic acid + Ammonia + NADH + H+ (R01434, EC 1.4.1.9). Catalysed by leucine dehydrogenase: B0X71_07975.
  2-Methyl-3-oxopropanoate => Propanoyl-CoA. 2-Methyl-3-oxopropanoate + CoA + NAD+ <=> Propanoyl-CoA + CO2 + NADH + H+ (R00922, EC 1.2.1.27). Catalysed by malonate-semialdehyde dehydrogenase (acetylating) / methylmalonate-semialdehyde dehydrogenase: B0X71_17805.
  L-Isoleucine <=> (S)-3-Methyl-2-oxopentanoic acid. L-Isoleucine + 2-Oxoglutarate <=> (S)-3-Methyl-2-oxopentanoic acid + L-Glutamate (R02199, EC 2.6.1.42). Catalysed by branched-chain amino acid aminotransferase: B0X71_18245, B0X71_00570, B0X71_18420.
  L-3-Aminoisobutanoate <=> (S)-Methylmalonate semialdehyde. L-3-Aminoisobutanoate + 2-Oxoglutarate <=> (S)-Methylmalonate semialdehyde + L-Glutamate (R04188, EC 2.6.1.22). Catalysed by 4-aminobutyrate aminotransferase / (S)-3-amino-2-methylpropionate transaminase / 5-aminovalerate transaminase: B0X71_04030.

The pathway described above: Valine, leucine and isoleucine degradation - Planococcus sp. Y42
KEGG pathway pmar00280
Class: Metabolism > Amino acid metabolism
